Lysine biosynthesis in Sphingobacterium deserti ACCC 05744
Subsystem of EMBL GEMs Sphingobacterium deserti ACCC 05744, a genome-scale metabolic model of Sphingobacterium deserti ACCC 05744. It holds 4 reactions and 3 genes.
The model file names no subsystems; reactions are grouped by the subsystem or pathway that their identifiers have in BiGG, VMH, KEGG or MetaCyc, so a group may be only a fragment of its pathway.

reaction | equation | compartment | EC | gene rule | PMID
Dihydrodipicolinate reductase (NADH) reversible | 2,3-Dihydrodipicolinate + H+ + NADH ⇌ NAD+ + 2,3,4,5-Tetrahydrodipicolinate | cytosol | 1.3.1.26 | WP_037498009.1 | -
L-2,3,4,5-tetrahydrodipicolinate N2-acetyltransferase | Acetyl-CoA + H2O + 2,3,4,5-Tetrahydrodipicolinate → CoA + N-Acetyl-L-2-amino-6-oxopimelate | cytosol | 2.3.1.89 | WP_037498134.1 | -
E N-acetyl-L,L-diaminopimelate aminotransferase | L-Glutamate + N-Acetyl-L-2-amino-6-oxopimelate ⇌ 2-Oxoglutarate + N6-Acetyl-LL-2,6-diaminoheptanedioate | cytosol | 2.6.1.- | WP_037498992.1 | -
N-acetyl-L,L-diaminopimelate deacetylase | H2O + N6-Acetyl-LL-2,6-diaminoheptanedioate ⇌ LL-2,6-Diaminoheptanedioate + Acetate | cytosol | 3.5.1.47 | - | -